Organism: Physcomitrium patens
Source: MapMan bin assignment (MapMan store resource 542)

Acid phosphatase (4):
pp3c4_27860v3.1, pp3c16_11020v3.1, pp3c5_13290v3.1, pp3c26_14760v3.1

MapMan bin: Protein homeostasis > protein storage > vegetative storage protein activities
Identifier: 19.5.2
Parent bin: Protein homeostasis > protein storage
Child terms with annotated genes: Protein homeostasis > protein storage > vegetative storage protein activities > acid phosphatase storage protein (4)
